Nitrogen metabolism in Oleispira antarctica RB 8
Subsystem of EMBL GEMs Oleispira antarctica RB 8, a genome-scale metabolic model of Oleispira antarctica RB 8. It holds 12 reactions and 12 genes.
The model file names no subsystems; reactions are grouped by the subsystem or pathway that their identifiers have in BiGG, VMH, KEGG or MetaCyc, so a group may be only a fragment of its pathway.

reaction | equation | compartment | EC | gene rule | PMID
AGMDA: Agmatine deaminase | Agmatine + H2O -> H+ + Ammonium + N-Carbamoylputrescine | cytosol | 3.5.3.12 | WP_046009473.1 | -
CBPAH: N-carbamoylputrescine amidohydrolase | 2 H+ + 2 H2O + N-Carbamoylputrescine -> Bicarbonate + Ammonium + Putrescine | cytosol | - | WP_046009474.1 | -
CYNTAH: Cyanate aminohydrolase | Cyanate + 3 H+ + Bicarbonate -> 2 CO2 + Ammonium | cytosol | 4.2.1.104 | WP_046009305.1 | -
ALLTN: Allantoinase | Allantoin + H2O -> Allantoate + H+ | cytosol | 3.5.2.5 | WP_046010088.1 | -
CBMKr: Carbamate kinase | ATP + CO2 + Ammonium <-> ADP + Carbamoyl phosphate + 2 H+ | cytosol | 2.7.2.2 | WP_046009439.1 | -
GLYCL_2: GLYCL 2 | CO2 + 5,10-Methylenetetrahydrofolate + Nicotinamide adenine dinucleotide - reduced + Ammonium -> Glycine + Nicotinamide adenine dinucleotide + 5,6,7,8-Tetrahydrofolate | cytosol | 2.1.2.10 | WP_046009588.1 | -
NO3R1bpp: Nitrate reductase (Ubiquinol-8) | Ubiquinol-8 [cytosol] + Nitrate [periplasm] -> Ubiquinone-8 [cytosol] + H2O [periplasm] + Nitrite [periplasm] | several | - | WP_046008416.1 and WP_046008417.1 and WP_046010860.1 | -
NO3R2bpp: Nitrate reductase (Menaquinol-8) (periplasm) | Menaquinol 8 [cytosol] + Nitrate [periplasm] -> Menaquinone 8 [cytosol] + H2O [periplasm] + Nitrite [periplasm] | several | 1.7.99.4 | WP_046008416.1 and WP_046008417.1 and WP_046010860.1 | -
NODOx: Nitric oxide dioxygenase | Nicotinamide adenine dinucleotide - reduced + 2 Nitric oxide + 2 O2 -> H+ + Nicotinamide adenine dinucleotide + 2 Nitrate | cytosol | 1.14.12.17 | WP_046010051.1 | -
NAR_syn: Ferredoxin-nitrate reductase | 2 H+ + Nitrate + 2 Reduced ferredoxin -> H2O + Nitrite + 2 Oxidized ferredoxin | cytosol | 1.7.7.2 | WP_046011219.1 | -
NODOy: Nitric oxide dioxygenase | Nicotinamide adenine dinucleotide phosphate - reduced + 2 Nitric oxide + 2 O2 -> H+ + Nicotinamide adenine dinucleotide phosphate + 2 Nitrate | cytosol | 1.14.12.17 | WP_046010051.1 | -
UGLYCH: Ureidoglycolate hydrolase | 2 H+ + H2O + (-)-Ureidoglycolate -> CO2 + Glyoxylate + 2 Ammonium | cytosol | 3.5.3.19 | WP_046010143.1 | -